Triacylglycerol biosynthesis in Sphingorhabdus profundilacus

Class: Glycerolipid metabolism. Proteins placed by automatic annotation (unreviewed entries).

Member: diacylglycerol O-acyltransferase (EC 2.3.1.20). Genes: EUU23_09515 (A0A6I4M0R4)
  an acyl-CoA + a 1,2-diacyl-sn-glycerol = a triacyl-sn-glycerol + CoA [RHEA:10868]
